Galactose metabolism in Caldicellulosiruptor kronotskyensis 2002

Class: Carbohydrate metabolism. Proteins placed by automatic annotation (unreviewed entries).

Member: galactokinase (EC 2.7.1.6). Genes: galK (Calkro_1734, E4SFR0)
  alpha-D-galactose + ATP = alpha-D-galactose 1-phosphate + ADP + H(+) [RHEA:13553]
Member: UDP-glucose--hexose-1-phosphate uridylyltransferase (EC 2.7.7.12). Genes: Calkro_1735 (E4SFR1)
  alpha-D-galactose 1-phosphate + UDP-alpha-D-glucose = alpha-D-glucose 1-phosphate + UDP-alpha-D-galactose [RHEA:13989]
Member: UDP-glucose 4-epimerase (EC 5.1.3.2). Genes: Calkro_1733 (E4SFQ9)
  UDP-alpha-D-glucose = UDP-alpha-D-galactose [RHEA:22168]
